Pyrimidine degradation in Aster yellows witches-broom phytoplasma AYWB

Genome GCF_000012225.1 (Mycoplasmota); 1 of 7 orthologous groups present.

- NfnB, Malonic semialdehyde reductase (COG0778; EC 1.1.1.298): AYWB_RS01890 (WP_011412678.1, 201 aa)
Not found in this genome: SsuD (COG2141), PncA (COG1335), RidA (COG0251), YdfG (COG4221), RutF (COG1853), UraA (COG2233)
